Organism: Arabidopsis thaliana
Source: MapMan bin assignment (PLAZA 5.0)

Component LHCa1 (1):
- LHCA1 (chlorophyll a-b binding protein 6)

Component LHCa2 (1):
- LHCA2 (photosystem I light harvesting complex protein)

Component LHCa3 (1):
- LHCA3 (PSI type III chlorophyll a/b-binding protein)

Component LHCa4 (1):
- LHCA4 (light-harvesting chlorophyll-protein complex I subunit A4)

Component LHCa5 (1):
Lhca5

Component LHCa6 (1):
- Lhca6 (PSI type II chlorophyll a/b-binding protein (Lhca2*1))

MapMan bin: Photosynthesis > photophosphorylation > photosystem I > LHC-I complex
Identifier: 1.1.4.1
Parent bin: Photosynthesis > photophosphorylation > photosystem I
Child terms with annotated genes: Photosynthesis > photophosphorylation > photosystem I > LHC-I complex > component LHCa1 (1); Photosynthesis > photophosphorylation > photosystem I > LHC-I complex > component LHCa2 (1); Photosynthesis > photophosphorylation > photosystem I > LHC-I complex > component LHCa3 (1); Photosynthesis > photophosphorylation > photosystem I > LHC-I complex > component LHCa4 (1); Photosynthesis > photophosphorylation > photosystem I > LHC-I complex > component LHCa5 (1); Photosynthesis > photophosphorylation > photosystem I > LHC-I complex > component LHCa6 (1)
